A KEGG organism pathway
Organism: Corticium candelabrum (Eukaryotes > Animals > other Metazoa > Poriferans)
Genes are placed on KEGG's reference pathway by orthology. The organism may not use every step.
Only part of this genome's gene assignments is listed here.

[Interactions and regulation (reference wiring, genes placed by orthology)]
134191768 [LAMB1] activates 134189320 [ITGB1].
134194809 [COL1A]/134176524 [COL4A] activates 134189320 [ITGB1].
134191768 [LAMB1] activates 134189320 [ITGB1].
134194809 [COL1A]/134176524 [COL4A] activates 134189320 [ITGB1].
134191768 [LAMB1] activates 134189320 [ITGB1].
134191768 [LAMB1] activates the complex of 134189320 [ITGB1] + 134177135 [ITGA6].
134188683 [FBN1] activates 134189320 [ITGB1].
134194809 [COL1A]/134176524 [COL4A] activates 134189320 [ITGB1].
134194809 [COL1A]/134176524 [COL4A] activates 134189320 [ITGB1].
134191768 [LAMB1] activates 134189320 [ITGB1].
134191768 [LAMB1] activates 134177135 [ITGA6].
134182196 [FRAS1] activates the complex of 134190383 [ITGA8] + 134189320 [ITGB1].
134194809 [COL1A] group (134194809 [COL1A], 134176524 [COL4A], 134188683 [FBN1], 134191768 [LAMB1], 134182196 [FRAS1]) activates the complex of 134189320 [ITGB1]/134179723 [ITGB3]/134192790 [ITGB7] + 134177135 [ITGA6]/134190383 [ITGA8].
The complex of 134189320 [ITGB1]/134179723 [ITGB3]/134192790 [ITGB7] + 134177135 [ITGA6]/134190383 [ITGA8] activates 134196858 [FLNA], 134180998 [VCL], 134196694 [PXN], 134179550 [ACTN1_4], the complex of 134193124 [PARV] + 134191839 [LIMS1_2] + 134189700 [ILK] and 134183772 [PTK2].
134189700 [ILK] inhibits 134177823 [GSK3B] by phosphorylation.
134189700 [ILK] activates 134198116 [AKT]/134198121 [AKT]/134198640 [AKT] by phosphorylation.
134198116 [AKT]/134198121 [AKT]/134198640 [AKT] activates 134182088 [MTOR] by phosphorylation.
134177823 [GSK3B] inhibits 134194379 [CTNNB1] by phosphorylation.
134194379 [CTNNB1] indirectly activates 134187480 [CCND2].

[Genes]
134194379: catenin beta 1 [K02105]
134177823: glycogen synthase kinase 3 beta [K03083; EC 2.7.11.26]
134193757: epidermal growth factor receptor [K04361; EC 2.7.10.1]
134196578: Ras-related C3 botulinum toxin substrate 1 [K04392]
134179401: cell division control protein 42 [K04393]
134196858: filamin-C-like [K04437]
134198116: RAC serine/threonine-protein kinase-like isoform X1 [K04456; EC 2.7.11.1]
134198121: RAC-alpha serine/threonine-protein kinase-like [K04456; EC 2.7.11.1]
134198640: RAC serine/threonine-protein kinase-like [K04456; EC 2.7.11.1]
134191768: laminin, beta 1 [K05636]
134179550: actinin alpha 1/4 [K05699]
134180998: vinculin [K05700]
134189320: integrin beta-1-A-like isoform X1 [K05719]
134183772: focal adhesion kinase 1 [K05725; EC 2.7.10.2]
134196694: paxillin [K05760]
134194809: collagen alpha-1(I) chain-like [K06236]
134176524: collagen alpha-1(IV) chain-like [K06237]
134189700: integrin-linked kinase [K06272; EC 2.7.11.1]
134193124: parvin [K06275]
134177135: integrin alpha 6 [K06485]
134179723: integrin beta 3 [K06493]
134190383: integrin alpha 8 [K06584]
134192790: integrin beta 7 [K06590]
134188683: fibrillin 1 [K06825]
134182088: serine/threonine-protein kinase mTOR [K07203; EC 2.7.11.1]
134187480: G1/S-specific cyclin-D2 [K10151]
134191839: LIM and senescent cell antigen-like-containing domain protein 1/2 [K23354]
134182196: extracelluar matrix protein FRAS1 [K23379]

The pathway described above: Integrin signaling - Corticium candelabrum
KEGG pathway cclm04518
